1,4-dihydroxy-2-naphthoate biosynthesis in Haloarcula limicola

Class: Quinol/quinone metabolism. Proteins placed by automatic annotation (unreviewed entries).

Sub-pathway: 1,4-dihydroxy-2-naphthoate from chorismate
Step 2 of 7: 2-succinyl-5-enolpyruvyl-6-hydroxy-3-cyclohexene-1-carboxylic-acid synthase (EC 2.2.1.9). Genes: menD (KTS45_01720, A0A8J7Y756)
  isochorismate + 2-oxoglutarate + H(+) = 5-enolpyruvoyl-6-hydroxy-2-succinyl-cyclohex-3-ene-1-carboxylate + CO2 [RHEA:25593]
Step 4 of 7: o-succinylbenzoate synthase (EC 4.2.1.113). Genes: menC (KTS45_01690, A0A8J8C2C3)
  (1R,6R)-6-hydroxy-2-succinyl-cyclohexa-2,4-diene-1-carboxylate = 2-succinylbenzoate + H2O [RHEA:10196]
Step 6 of 7: 1,4-dihydroxy-2-naphthoyl-CoA synthase (EC 4.1.3.36). Genes: menB (KTS45_01700, A0A8J8C3B2)
  2-succinylbenzoyl-CoA + H(+) = 1,4-dihydroxy-2-naphthoyl-CoA + H2O [RHEA:26562]
